One subsystem of EMBL GEMs Wenzhouxiangella marina KCTC 42284, a genome-scale metabolic model of Wenzhouxiangella marina KCTC 42284: 3 reactions and 3 genes.
The model file names no subsystems; reactions are grouped by the subsystem or pathway that their identifiers have in BiGG, VMH, KEGG or MetaCyc, so a group may be only a fragment of its pathway.

reaction | equation | compartment | EC | gene rule | PMID
Glutathione peridoxase | 2 Reduced glutathione + Hydrogen peroxide → Oxidized glutathione + 2 H2O | cytosol | 1.11.1.9 | WP_049725529.1 | -
Glutathione hydralase (periplasmic) | Reduced glutathione + H2O → Cys-Gly + L-Glutamate | cytosol | 3.4.19, 3.4.19.13 | WP_049724321.1 | -
5-Oxoproline amidohydrolase (ATP-hydrolysing) (ir) | ATP + 2 H2O + 5-Oxoproline → ADP + L-Glutamate + H+ + Phosphate | cytosol | 3.5.2.9 | WP_049725459.1 | -

Genes: WP_049725529.1, WP_049724321.1, WP_049725459.1

Subsystem: Glutathione metabolism